Organism: Rattus norvegicus (translated from human by orthology)
Evidence: text mining, prediction, high-throughput screens or automatic expansion of pathway diagrams; not curated as such by hand

Text-mined or predicted regulation:
- Myc (Myc proto-oncogene protein) induces transcription of [this gene product] [ExTRI; PMID 15979100, 20562918]
- E2f4 regulates transcription of [this gene product] [PAZAR, DoRothEA confidence D; PMID 21247883]
- Transcription factors without a cited paper, each regulates transcription of [this gene product]: Nrf1 [ENCODE-proximal]

Target: Mycbp
Identifier: A0A8I5ZT87